AGORA2 Barnesiella viscericola DSM 18177: Terpenoid backbone biosynthesis
Organism: Barnesiella viscericola DSM 18177
12 reactions and 7 genes.

reaction | equation | compartment | EC | gene rule | PMID
1-deoxy-D-xylulose 5-phosphate synthase | Glyceraldehyde 3-phosphate + H+ + Pyruvate => CO2 + 1-deoxy-D-xylulose 5-phosphate | cytosol | 4.1.3.37 | dxs [BARVI_RS12495] | -
1-deoxy-D-xylulose reductoisomerase, reversible | 1-deoxy-D-xylulose 5-phosphate + H+ + NADPH <=> 2-C-methyl-D-erythritol 4-phosphate + NADP+ | cytosol | 1.1.1.267 | BARVI_RS00495 | -
2-C-methyl-D-erythritol 4-phosphate cytidylyltransferase | 2-C-methyl-D-erythritol 4-phosphate + CTP + H+ => 4-(cytidine 5-diphospho)-2-C-methyl-D-erythritol + Diphosphate | cytosol | 2.7.7.60 | BARVI_RS09450 | -
4-(cytidine 5-diphospho)-2-C-methyl-D-erythritol kinase | 4-(cytidine 5-diphospho)-2-C-methyl-D-erythritol + ATP => 2-phospho-4-(cytidine 5-diphospho)-2-C-methyl-D-erythritol + ADP + H+ | cytosol | 2.7.1.148 | ispE [BARVI_RS02740] | -
2-C-methyl-D-erythritol 2,4-cyclodiphosphate synthase | 2-phospho-4-(cytidine 5-diphospho)-2-C-methyl-D-erythritol => 2-C-methyl-D-erythritol 2,4-cyclodiphosphate + CMP | cytosol | 4.6.1.12 | ispF [BARVI_RS09940] | -
2C-methyl-D-erythritol 2,4 cyclodiphosphate dehydratase | 2-C-methyl-D-erythritol 2,4-cyclodiphosphate + NADH => 1-hydroxy-2-methyl-2-(E)-butenyl 4-diphosphate + H2O + NAD+ | cytosol | 1.17.7.1 | BARVI_RS07015 | -
1-hydroxy-2-methyl-2-(E)-butenyl 4-diphosphate reductase (dmpp) | 1-hydroxy-2-methyl-2-(E)-butenyl 4-diphosphate + H+ + NADH => Dimethylallyl diphosphate + H2O + NAD+ | cytosol | 1.17.1.2 | BARVI_RS05645 | -
4-hydroxy-3-methylbut-2-enyl diphosphate reductase (NADP), reversible | 1-hydroxy-2-methyl-2-(E)-butenyl 4-diphosphate + H+ + NADPH <=> Dimethylallyl diphosphate + H2O + NADP+ | cytosol | 1.17.1.2 | BARVI_RS05645 | -
1-hydroxy-2-methyl-2-(E)-butenyl 4-diphosphate reductase (ipdp) | 1-hydroxy-2-methyl-2-(E)-butenyl 4-diphosphate + H+ + NADH => H2O + Isopentenyl diphosphate + NAD+ | cytosol | 1.17.1.2 | BARVI_RS05645 | -
all-trans-Heptaprenyltransferase | all-trans-Heptaprenyl diphosphate + Isopentenyl diphosphate => all-trans-Octaprenyl diphosphate + Diphosphate | cytosol | 2.5.1.90 | - | -
prenyl transferase | Farnesyl diphosphate + 4 Isopentenyl diphosphate => all-trans-Heptaprenyl diphosphate + 4 Diphosphate | cytosol | 2.5.1.30 | - | -
isopentenyl-diphosphateNAD(P)+ oxidoreductase | 1-hydroxy-2-methyl-2-(E)-butenyl 4-diphosphate + H+ + NADPH => H2O + Isopentenyl diphosphate + NADP+ | cytosol | 1.17.1.2 | BARVI_RS05645 | -